L-methionine biosynthesis via salvage pathway in Actinomyces marmotae

Class: Amino-acid biosynthesis. Proteins placed by automatic annotation (unreviewed entries).

Other members. Genes: mtnN (HPC72_09700, A0A6M8B8Q3)
